Organism: Cucumis sativus L.
Source: MapMan bin assignment (PLAZA 5.0)

Genes assigned to this bin (4):
CsaV3_3G016850, CsaV3_5G005860, CsaV3_6G031050, CsaV3_6G035610

MapMan bin: RNA biosynthesis > transcriptional regulation > transcriptional repression > LEUNIG-SEUSS repressor complex > adapter component SEU/SLK
Identifier: 15.5.51.6.2
Parent bin: RNA biosynthesis > transcriptional regulation > transcriptional repression > LEUNIG-SEUSS repressor complex
